Organism: Clostridium collagenovorans DSM 3089. Proteins placed by automatic annotation (unreviewed entries).

Sub-pathway: XMP from IMP
Step 1 of 1: IMP dehydrogenase (EC 1.1.1.205). Genes: guaB (SAMN02745196_01419, A0A1M5VY20)
  IMP + NAD(+) + H2O = XMP + NADH + H(+) [RHEA:11708]

Pathway: XMP biosynthesis via de novo pathway (purine metabolism) in Clostridium collagenovorans DSM 3089.
